Abscisic acid (ABA) mediated signaling

Organism: Chara braunii
Source: Plant Reactome R-CBA-3899351; GO: abscisic acid-activated signaling pathway (GO:0009738)

Inferred computationally, by protein orthology, from the curated rice pathway; names of forms and residue numbers follow that pathway's proteins.

Part of: ABA biosynthesis and mediated signaling; Response to Drought; HSFA7/ HSFA6B-regulatory network-induced by drought and ABA.; Response to salinity

Steps:

Step 1. SnRK2 + ATP => phospho-SnRK2 + ADP
Equation: ATP + CBR_g22934 → ADP + phospho-CBR_g22934
Takes place in: cytosol
Enzyme or catalyst: CBR_g22934, protein kinase activity
Where:
  phospho-CBR_g22934: with phosphorylated residue

Participating genes (1): CBR_g22934